Methionine biosynthesis in Snodgrassella alvi wkB2

Genome GCF_000600005.1 (Betaproteobacteria); 5 of 10 orthologous groups present.

- ThrA, Homoserine dehydrogenase (COG0460; EC 1.1.1.3): SALWKB2_RS05205 (WP_025330621.1, 437 aa)
  (1) L-homoserine + NAD(+) = L-aspartate 4-semialdehyde + NADH + H(+). (2) L-homoserine + NADP(+) = L-aspartate 4-semialdehyde + NADPH + H(+)
- MetC, Cystathionine gamma-synthase (COG0626; EC 2.5.1.48): SALWKB2_RS01870 (WP_025329993.1, 385 aa), SALWKB2_RS06240 (WP_025330821.1, 394 aa)
  O-succinyl-L-homoserine + L-cysteine = L,L-cystathionine + succinate + H(+)
- MET2, Homoserine O-acetyltransferase (COG2021; EC 2.3.1.31): SALWKB2_RS06610 (WP_025330890.1, 379 aa)
  L-homoserine + acetyl-CoA = O-acetyl-L-homoserine + CoA
- MetE, Methionine synthase II (cobalamin-independent) (COG0620; EC 2.1.1.14): SALWKB2_RS11410 (WP_025331804.1, 757 aa)
  5-methyltetrahydropteroyltri-L-glutamate + L-homocysteine = tetrahydropteroyltri-L-glutamate + L-methionine
- MetK, S-adenosylmethionine synthetase (COG0192; EC 2.5.1.6): SALWKB2_RS01555 (WP_025329935.1, 389 aa)
  L-methionine + ATP + H2O = S-adenosyl-L-methionine + phosphate + diphosphate
Not found in this genome: MetA (COG1897), MET17 (COG2873), MetH1 (COG0646), MetH2 (COG1410), MetK2 (COG1812)
